A KEGG organism pathway
Organism: Zobellella denitrificans (Prokaryotes > Bacteria > other Gammaproteobacteria > Zobellella)
Projected from a reference pathway through KEGG orthologs, so not all of it need apply to this organism.

[Reactions]
* 1-Acyl-sn-glycerol 3-phosphate => Phosphatidate. Phosphatidate + CoA <=> 1-Acyl-sn-glycerol 3-phosphate + Acyl-CoA (R02241, EC 2.3.1.51). Catalysed by 1-acyl-sn-glycerol-3-phosphate acyltransferase: AN401_16190.
* Glycerol => sn-Glycerol 3-phosphate. ATP + Glycerol <=> ADP + sn-Glycerol 3-phosphate (R00847, EC 2.7.1.30). Catalysed by glycerol kinase: glpK (AN401_08690).
* Acyl phosphate + sn-Glycerol 3-phosphate => 1-Acyl-sn-glycerol 3-phosphate. Acyl phosphate + sn-Glycerol 3-phosphate <=> 1-Acyl-sn-glycerol 3-phosphate + Orthophosphate (R12241, EC 2.3.1.275). Catalysed by acyl phosphate:glycerol-3-phosphate acyltransferase: AN401_01955.
* 1,2-Diacyl-sn-glycerol => Phosphatidate. ATP + 1,2-Diacyl-sn-glycerol <=> ADP + Phosphatidate (R02240, EC 2.7.1.107). Catalysed by diacylglycerol kinase (ATP): AN401_06920.
* Glycerone => Glycerone phosphate. Phosphoenolpyruvate + Glycerone <=> Pyruvate + Glycerone phosphate (R01012, EC 2.7.1.121). Catalysed by phosphoenolpyruvate---glycerone phosphotransferase subunit DhaK: AN401_08045; phosphoenolpyruvate---glycerone phosphotransferase subunit DhaL: AN401_08040.
* D-Glyceraldehyde <=> D-Glycerate. D-Glyceraldehyde + NAD+ + H2O <=> D-Glycerate + NADH + H+ (R01752, EC 1.2.1.3). Catalysed by aldehyde dehydrogenase (NAD+): AN401_10805.
* D-Glycerate => 2-Phospho-D-glycerate. D-Glycerate + ATP <=> 2-Phospho-D-glycerate + ADP (R08572, EC 2.7.1.165). Catalysed by glycerate 2-kinase: AN401_00390.
* Acyl-[acyl-carrier protein] => Acyl phosphate. Acyl-[acyl-carrier protein] + Orthophosphate <=> Acyl phosphate + Acyl-carrier protein (R12240, EC 2.3.1.274). Catalysed by phosphate acyltransferase: AN401_08900.

The pathway described above: Glycerolipid metabolism - Zobellella denitrificans
KEGG pathway zdf00561
Class: Metabolism > Lipid metabolism
